Dimethylallyl diphosphate biosynthesis in Novosphingobium malaysiense

Class: Isoprenoid biosynthesis. Proteins placed by automatic annotation (unreviewed entries).

Sub-pathway: dimethylallyl diphosphate from (2E)-4-hydroxy-3-methylbutenyl diphosphate
Step 1 of 1: 4-hydroxy-3-methylbut-2-enyl diphosphate reductase (EC 1.17.7.4). Genes: ispH (LK12_00810, A0A0B1ZQT4)
  isopentenyl diphosphate + 2 oxidized [2Fe-2S]-[ferredoxin] + H2O = (2E)-4-hydroxy-3-methylbut-2-enyl diphosphate + 2 reduced [2Fe-2S]-[ferredoxin] + 2 H(+) [RHEA:24488]
  dimethylallyl diphosphate + 2 oxidized [2Fe-2S]-[ferredoxin] + H2O = (2E)-4-hydroxy-3-methylbut-2-enyl diphosphate + 2 reduced [2Fe-2S]-[ferredoxin] + 2 H(+) [RHEA:24825]
